One subsystem of EMBL GEMs Phycicoccus jejuensis NRRL B 24460, a genome-scale metabolic model of Phycicoccus jejuensis NRRL B 24460: 15 reactions and 3 genes.
The model file names no subsystems; reactions are grouped by the subsystem or pathway that their identifiers have in BiGG, VMH, KEGG or MetaCyc, so a group may be only a fragment of its pathway.

1. Arsenate transporter (extracellular to periplasm)
   Arsenate [extracellular space] ⇌ Arsenate [periplasm]
   Genes: WP_051750331.1 or WP_051750521.1

2. Butanol transport via diffusion (extracellular to periplasm)
   Butanol [extracellular space] ⇌ Butanol [periplasm]
   Genes: WP_051750331.1 or WP_051750521.1

3. Catechol transport via diffusion  extracellular to periplasm
   Catechol [extracellular space] ⇌ Catechol [periplasm]

4. Deoxyadenosine transport via diffusion (extracellular to periplasm)
   Deoxyadenosine [extracellular space] ⇌ Deoxyadenosine [periplasm]

5. Deoxycytidine transport via diffusion (extracellular to periplasm)
   Deoxycytidine [extracellular space] ⇌ Deoxycytidine [periplasm]

6. Fe-enterobactin transport via ton system (extracellular)
   Fe-enterobactin [extracellular space] + H+ [periplasm] → H+ [cytosol] + Fe-enterobactin [periplasm]

7. Guanine transport via diffusion (extracellular to periplasm)
   Guanine [extracellular space] ⇌ Guanine [periplasm]
   Genes: WP_051750331.1 or WP_051750521.1

8. 4-hydroxyphenylacetate transport via diffusion (extracellular to periplasm)
   4-Hydroxyphenylacetate [extracellular space] ⇌ 4-Hydroxyphenylacetate [periplasm]
   Genes: WP_030528202.1

9. Isobutyrate transport via diffusion (extracellular to periplasm)
   Isobutyrate [extracellular space] ⇌ Isobutyrate [periplasm]
   Genes: WP_051750331.1 or WP_051750521.1

10. Inosine transport via diffusion (extracellular to periplasm)
   Inosine [extracellular space] ⇌ Inosine [periplasm]

11. Oxalate:Formate antiporter (extracellular to periplasm)
   Oxalate [extracellular space] ⇌ Oxalate [periplasm]
   Genes: WP_051750331.1 or WP_051750521.1

12. Protoheme transport irreversible out via diffusion (periplasm to extracellular)
   Protoheme [periplasm] → Protoheme [extracellular space]

13. Salmochelin S4 Fe III transport via ton system extracellular
   H+ [periplasm] + Salmochelin-S4-Fe-III [extracellular space] → H+ [cytosol] + Salmochelin-S4-Fe-III [periplasm]

14. Toluene  outer membrane porin transport
   Toluene [extracellular space] ⇌ Toluene [periplasm]
   Genes: WP_051750331.1 or WP_051750521.1

15. Tetradecenoate transport via facilitated irreversible diffusion (extracellular to periplasm)
   Tetradecenoate (n-C14:1) [extracellular space] → Tetradecenoate (n-C14:1) [periplasm]

Subsystem: Transport, Outer Membrane